Vesicle trafficking > post-Golgi trafficking > vesicle tethering > TRAPP-II complex-specific components > component TRAPPC2L
Davidia involucrata, MapMan bin assignment (PLAZA 5.0)

Identifier: 22.3.4.6.3
Parent bin: Vesicle trafficking > post-Golgi trafficking > vesicle tethering > TRAPP-II complex-specific components

Genes assigned to this bin (1):
- Dinv41928
